Oxidative phosphorylation in Sphingomonas sanxanigenens DSM 19645 = NX02

Class: Energy metabolism. Proteins placed by automatic annotation (unreviewed entries).

Member: cytochrome-c oxidase (EC 7.1.1.9). Genes: NX02_02040 (W0A2K4), NX02_15095 (W0ADT3), NX02_27375 (W0AIW8)
  4 Fe(II)-[cytochrome c] + O2 + 8 H(+)(in) = 4 Fe(III)-[cytochrome c] + 2 H2O + 4 H(+)(out) [RHEA:11436]
